AMP biosynthesis via de novo pathway in Microvirga brassicacearum

Class: Purine metabolism. Proteins placed by automatic annotation (unreviewed entries).

Sub-pathway: AMP from IMP
Step 1 of 2: adenylosuccinate synthase (EC 6.3.4.4). Genes: purA (FEZ63_02505, A0A5N3PH15)
  IMP + L-aspartate + GTP = N(6)-(1,2-dicarboxyethyl)-AMP + GDP + phosphate + 2 H(+) [RHEA:15753]
Step 2 of 2: adenylosuccinate lyase (EC 4.3.2.2). Genes: FEZ63_13000 (A0A5N3PA88)
  N(6)-(1,2-dicarboxyethyl)-AMP = fumarate + AMP [RHEA:16853]
  (2S)-2-[5-amino-1-(5-phospho-beta-D-ribosyl)imidazole-4-carboxamido]succinate = 5-amino-1-(5-phospho-beta-D-ribosyl)imidazole-4-carboxamide + fumarate [RHEA:23920]
